IMP biosynthesis via salvage pathway in Laccaria amethystina LaAM-08-1

Class: Purine metabolism. Proteins placed by automatic annotation (unreviewed entries).

Other members. Genes: K443DRAFT_686761 (A0A0C9WLN5)
